O-Antigen repeat unit biosynthesis - Trueperella bialowiezensis
KEGG pathway tbw00542
Organism: Trueperella bialowiezensis (Prokaryotes > Bacteria > Actinomycetota > Trueperella)
Derived from the reference map by orthology, which does not show that the pathway is active here.
Class: Metabolism > Glycan biosynthesis and metabolism

[Genes]
* wecA (NCTC13354_01481): Undecaprenyl-phosphate alpha-N-acetylglucosaminyl 1-phosphate transferase [K02851; EC 2.7.8.33, 2.7.8.35]
